Photosynthesis > photophosphorylation > cytochrome b6/f complex > assembly > CCB cytochrome b6 maturation system (system IV) > assembly factor (CCB2)
Ceratophyllum demersum, MapMan bin assignment (PLAZA 5.0)

Identifier: 1.1.2.9.1.2
Parent bin: Photosynthesis > photophosphorylation > cytochrome b6/f complex > assembly > CCB cytochrome b6 maturation system (system IV)

Genes assigned to this bin (1):
- CDE11G0458
